Organism: Rattus norvegicus (translated from human by orthology)

Regulation collected from pathway and interaction resources:
1. Phosphorylation at Ser14 by Csnk2a2 [SIGNOR; PMID 21245376]; Csnk2a1 [PhosphoSite, SIGNOR; PMID 21245376]
2. Phosphorylation at Ser92 by Aurkb [HPRD, PhosphoSite, phosphoELM]
3. Phosphorylation at Ser97 by Csnk2a1 [PhosphoSite]

Target: Cbx5
Identifier: B2RYU7